Organism: Allostigmatella erecta. Proteins placed by automatic annotation (unreviewed entries).

Member: ribonucleoside-diphosphate reductase (EC 1.17.4.1). Genes: SAMN05443639_103552 (A0A1I0FT06), SAMN05443639_103553 (A0A1I0FTD5)
  a 2'-deoxyribonucleoside 5'-diphosphate + [thioredoxin]-disulfide + H2O = a ribonucleoside 5'-diphosphate + [thioredoxin]-dithiol [RHEA:23252]

Pathway: DNA replication (genetic information processing) in Allostigmatella erecta.
